Lipoprotein biosynthesis (N-acyl transfer) in marine gamma proteobacterium HTCC2143

Class: Protein modification. Proteins placed by automatic annotation (unreviewed entries).

Member: apolipoprotein N-acyltransferase (EC 2.3.1.269). Genes: lnt (GP2143_00692, A0YF16)
  N-terminal S-1,2-diacyl-sn-glyceryl-L-cysteinyl-[lipoprotein] + a glycerophospholipid = N-acyl-S-1,2-diacyl-sn-glyceryl-L-cysteinyl-[lipoprotein] + a 2-acyl-sn-glycero-3-phospholipid + H(+) [RHEA:48228]
